LPS lipid A biosynthesis in Prevotella heparinolytica

Class: Bacterial outer membrane biogenesis. Proteins placed by automatic annotation (unreviewed entries).

Member: UDP-3-O-(3-hydroxymyristoyl)glucosamine N-acyltransferase (EC 2.3.1.191). Genes: lpxD (EII33_10630, A0A3P2A1A8)
  a UDP-3-O-[(3R)-3-hydroxyacyl]-alpha-D-glucosamine + a (3R)-hydroxyacyl-[ACP] = a UDP-2-N,3-O-bis[(3R)-3-hydroxyacyl]-alpha-D-glucosamine + holo-[ACP] + H(+) [RHEA:53836]
